MapMan bin: Protein biosynthesis > ribosome biogenesis > large ribosomal subunit (LSU) > LSU proteome > component RPL35
Species: Brassica oleracea
Database: MapMan bin assignment (PLAZA 5.0)
Identifier: 17.1.2.1.35
Parent bin: Protein biosynthesis > ribosome biogenesis > large ribosomal subunit (LSU) > LSU proteome

Genes assigned to this bin (6):
BolC2t06057H, BolC9t60135H, BolC1t05449H, BolC5t34505H, BolC3t16627H, BolC3t15002H
